A KEGG organism pathway
Organism: Nyctereutes procyonoides (raccoon dog) (Eukaryotes > Animals > Mammals > Carnivora)
The steps and any description are KEGG's general ones. This genome's genes are matched to them by orthology.

Interactions and regulation (reference wiring, genes placed by orthology):
* Key: -> activation, -| inhibition, => induced expression, =| repressed expression, --- binding, -+- dissociation, ..> indirect effect, -/- lost interaction, ... state change.
* FASLG -> FAS
* 129499223 [MHC1] group (129499223 [MHC1], 129512639 [MHC1], 129512971 [MHC1], 129513138 [MHC1], 129513147 [MHC1]) -> 129514977 [TRAV]
* CD80/CD86 -> CD28
* 129512314 [MHC2] group (129512314 [MHC2], 129512546 [MHC2], 129512547 [MHC2], 129512797 [MHC2], 129512799 [MHC2], 129513026 [MHC2], 129513027 [MHC2], 129513028 [MHC2], 129513030 [MHC2]) -> 129514977 [TRAV]
* 129499223 [MHC1] group -/- KLRD1 group (KLRD1, 129517102 [KLRC1], 129517104 [KLRC1], 129517106 [KLRC1])

Genes:
* 129499503: granzyme B-like [K01353; EC 3.4.21.79]
* TNF (129512779): tumor necrosis factor [K03156]
* IL1A (129510729): interleukin-1 alpha [K04383]
* FASLG (129506047): tumor necrosis factor ligand superfamily member 6 [K04389]
* FAS (129508172): tumor necrosis factor receptor superfamily member 6 [K04390]
* IL1B (129510730): interleukin-1 beta [K04519]
* IFNG (129512215): interferon gamma [K04687]
* IL6 (129502880): interleukin-6 [K05405]
* CD80 (129503626): T-lymphocyte activation antigen CD80 isoform X1 [K05412]
* CD86 (129503613): LOW QUALITY PROTEIN: T-lymphocyte activation antigen CD86 [K05413]
* IL2 (129504325): LOW QUALITY PROTEIN: interleukin-2 [K05429]
* CD28 (129522995): T-cell-specific surface glycoprotein CD28 [K06470]
* KLRD1 (129517143): natural killer cells antigen CD94 [K06516]
* 129517102: NKG2-A/NKG2-B type II integral membrane protein-like [K06541]
* 129517104: NKG2-A/NKG2-B type II integral membrane protein-like [K06541]
* 129517106: LOW QUALITY PROTEIN: NKG2-F type II integral membrane protein-like [K06541]
* 129499223: class I histocompatibility antigen, Gogo-OKO alpha chain-like isoform X1 [K06751]
* 129512639: DLA class I histocompatibility antigen, A9/A9 alpha chain [K06751]
* 129512971: DLA class I histocompatibility antigen, A9/A9 alpha chain-like isoform X1 [K06751]
* 129513138: DLA class I histocompatibility antigen, A9/A9 alpha chain-like [K06751]
* 129513147: DLA class I histocompatibility antigen, A9/A9 alpha chain-like [K06751]
* 129512314: HLA class II histocompatibility antigen, DO beta chain [K06752]
* 129512546: HLA class II histocompatibility antigen, DM alpha chain isoform X1 [K06752]
* 129512547: HLA class II histocompatibility antigen, DM beta chain [K06752]
* 129512797: HLA class II histocompatibility antigen, DO alpha chain [K06752]
* 129512799: LOW QUALITY PROTEIN: RLA class II histocompatibility antigen, DP alpha-1 chain [K06752]
* 129513026: DLA class II histocompatibility antigen, DR-1 beta chain [K06752]
* 129513027: HLA class II histocompatibility antigen, DQ beta 1 chain-like [K06752]
* 129513028: SLA class II histocompatibility antigen, DQ haplotype D alpha chain-like [K06752]
* 129513030: HLA class II histocompatibility antigen, DR alpha chain [K06752]
* PRF1 (129509876): perforin-1 [K07818]
* 129514977: T cell receptor alpha chain V region [K10784]

Name of this pathway: Graft-versus-host disease - Nyctereutes procyonoides (raccoon dog)
KEGG pathway npo05332
Class: Human Diseases > Immune disease

Graft-versus-host disease (GVHD) is a lethal complication of allogeneic hematopoietic stem cell transplantation (HSCT) where immunocompetent donor T cells attack the genetically disparate host cells. GVHD pathophysiology can be summerized in a three-step process. Step 1 involves the development of an inflammatory milieu resulting from damage in the host tissues induced by the preparative chemotherapy or radiotherapy regimen. Damaged tissues secrete inflammatory cytokines, including interleukin 1 (IL-1), and tumor necrosis factor (TNF-alpha ). During step 2, antigen-presenting cells (APCs) trigger the activation of donor-derived T cells, which induce further T-cell expansion, induce cytotoxic T lymphocytes (CTL) and natural killer (NK) cells responses and prime additional mononuclear phagocytes to produce TNF-alpha and IL-1. Also, nitric oxide (NO) is produced by activated macrophages, and it may contribute to the tissue damage seen during step 3. During step 3, the effector phase, activated CTL and NK cells mediate cytotoxicity against target host cells through Fas-Fas ligand interactions and perforin-granzyme B.
